Organism: Paenibacillus selenitireducens. Proteins placed by automatic annotation (unreviewed entries).

Sub-pathway: AMP from IMP
Step 1 of 2: adenylosuccinate synthase (EC 6.3.4.4). Genes: purA (BVG16_08020, A0A1T2XGM6), purA (BVG16_06125, A0A1T2XKB4)
  IMP + L-aspartate + GTP = N(6)-(1,2-dicarboxyethyl)-AMP + GDP + phosphate + 2 H(+) [RHEA:15753]
Step 2 of 2: adenylosuccinate lyase (EC 4.3.2.2). Genes: BVG16_28520 (A0A1T2X0K0)
  (2S)-2-[5-amino-1-(5-phospho-beta-D-ribosyl)imidazole-4-carboxamido]succinate = 5-amino-1-(5-phospho-beta-D-ribosyl)imidazole-4-carboxamide + fumarate [RHEA:23920]
  N(6)-(1,2-dicarboxyethyl)-AMP = fumarate + AMP [RHEA:16853]

Pathway: AMP biosynthesis via de novo pathway (purine metabolism) in Paenibacillus selenitireducens.
